GEN1: predicted functional interactions
Reactome functional interaction network. Organism: Homo sapiens.

- GEN1 has a predicted functional interaction (classifier score) with EME1 (0.94), MUS81 (0.92), SMC6 (0.90).